Fatty acid beta-oxidation in Pseudomonas taeanensis MS-3

Class: Lipid metabolism. Proteins placed by automatic annotation (unreviewed entries).

Member: enoyl-CoA hydratase (EC 4.2.1.17); 3-hydroxyacyl-CoA dehydrogenase (EC 1.1.1.35); 3-hydroxybutyryl-CoA epimerase (EC 5.1.2.3); Delta(3)-Delta(2)-enoyl-CoA isomerase (EC 5.3.3.8). Genes: fadB (TMS3_0122140, A0A0A1YG10)
  a (3S)-3-hydroxyacyl-CoA = a (2E)-enoyl-CoA + H2O [RHEA:16105]
  a (3S)-3-hydroxyacyl-CoA + NAD(+) = a 3-oxoacyl-CoA + NADH + H(+) [RHEA:22432]
  a 4-saturated-(3S)-3-hydroxyacyl-CoA = a (3E)-enoyl-CoA + H2O [RHEA:20724]
  (3S)-3-hydroxybutanoyl-CoA = (3R)-3-hydroxybutanoyl-CoA [RHEA:21760]
  a (3E)-enoyl-CoA = a 4-saturated (2E)-enoyl-CoA [RHEA:45228]
  a (3Z)-enoyl-CoA = a 4-saturated (2E)-enoyl-CoA [RHEA:45900]
Member: long-chain-acyl-CoA dehydrogenase (EC 1.3.8.8); medium-chain acyl-CoA dehydrogenase (EC 1.3.8.7). Genes: fadE (TMS3_0122705, A0A0A1YE66)
  a long-chain 2,3-saturated fatty acyl-CoA + oxidized [electron-transfer flavoprotein] + H(+) = a long-chain (2E)-enoyl-CoA + reduced [electron-transfer flavoprotein] [RHEA:17721]
  a medium-chain 2,3-saturated fatty acyl-CoA + oxidized [electron-transfer flavoprotein] + H(+) = a medium-chain (2E)-enoyl-CoA + reduced [electron-transfer flavoprotein] [RHEA:14477]
Member: acetyl-CoA C-acyltransferase (EC 2.3.1.16). Genes: fadA (TMS3_0122145, A0A0A1YH31)
  an acyl-CoA + acetyl-CoA = a 3-oxoacyl-CoA + CoA [RHEA:21564]
Member: 3-hydroxyacyl-CoA dehydrogenase (EC 1.1.1.35). Genes: TMS3_0123015 (A0A0A1YE90)
  a (3S)-3-hydroxyacyl-CoA + NAD(+) = a 3-oxoacyl-CoA + NADH + H(+) [RHEA:22432]
Other members. Genes: TMS3_0113035 (A0A0A1YK66)
